Succinyl-CoA degradation in Mola mola

Class: Ketone metabolism. Proteins placed by automatic annotation (unreviewed entries).

Sub-pathway: acetoacetyl-CoA from succinyl-CoA
Step 1 of 1: 3-oxoacid CoA-transferase (EC 2.8.3.5). Genes: ENSMMOG00000001345.1 (A0A3Q4ACC4)
  a 3-oxo acid + succinyl-CoA = a 3-oxoacyl-CoA + succinate [RHEA:24564]
  acetoacetate + succinyl-CoA = acetoacetyl-CoA + succinate [RHEA:25480]
